Organism: Setaria italica
Source: MapMan bin assignment (PLAZA 5.0)

E1 subcomplex (3):
Seita.9G027100, Seita.3G391300, Seita.9G156800

Dihydrolipoamide acetyltransferase component E2 (3):
Seita.2G201500, Seita.6G156600, Seita.7G281700

Dihydrolipoamide component E3 (2):
Seita.5G158800, Seita.7G268900

MapMan bin: Lipid metabolism > fatty acid biosynthesis > acetyl-CoA generation > plastidial pyruvate dehydrogenase complex
Identifier: 5.1.2.2
Parent bin: Lipid metabolism > fatty acid biosynthesis > acetyl-CoA generation
Child terms with annotated genes: Lipid metabolism > fatty acid biosynthesis > acetyl-CoA generation > plastidial pyruvate dehydrogenase complex > E1 pyruvate dehydrogenase subcomplex (3); Lipid metabolism > fatty acid biosynthesis > acetyl-CoA generation > plastidial pyruvate dehydrogenase complex > dihydrolipoamide acetyltransferase component E2 (3); Lipid metabolism > fatty acid biosynthesis > acetyl-CoA generation > plastidial pyruvate dehydrogenase complex > dihydrolipoamide dehydrogenase component E3 (2)
